# Chromatin organisation > post-translational histone modification > histone lysine methylation > COMPASS histone trimethylation complex > auxiliary component S2Lb

Organism: Actinidia chinensis
Source: MapMan bin assignment (PLAZA 5.0)

Genes assigned to this bin (1):
- Actinidia22982

Identifier: 12.3.3.1.4
Parent bin: Chromatin organisation > post-translational histone modification > histone lysine methylation > COMPASS histone trimethylation complex
